Pyrimidine salvage in Chimaeribacter arupi DSM 115072

Genome GCF_030582835.1 (Gammaproteobacteria); 10 of 11 orthologous groups present.

- Cdd, Cytidine deaminase (COG0295; EC 3.5.4.5): P0E69_RS13215 (WP_072925902.1, 293 aa)
  (1) cytidine + H2O + H(+) = uridine + NH4(+). (2) 2'-deoxycytidine + H2O + H(+) = 2'-deoxyuridine + NH4(+)
- SsnA, Cytosine deaminase (COG0402; EC 3.5.4.1): P0E69_RS10170 (WP_304482092.1, 411 aa), P0E69_RS10520 (WP_212589656.1, 437 aa)
  cytosine + H2O + H(+) = uracil + NH4(+)
- Upp, Uracil phosphoribosyltransferase (COG0035; EC 2.4.2.9): P0E69_RS05240 (WP_101826461.1, 208 aa)
  UMP + diphosphate = 5-phospho-alpha-D-ribose 1-diphosphate + uracil
- Udk, Uridine kinase (COG0572; EC 2.7.1.48): P0E69_RS07595 (WP_072928418.1, 213 aa)
  (1) uridine + ATP = UMP + ADP + H(+). (2) cytidine + ATP = CMP + ADP + H(+)
- DeoA, Thymidine phosphorylase (COG0213; EC 2.4.2.4): P0E69_RS17190 (WP_072928643.1, 440 aa)
  thymidine + phosphate = 2-deoxy-alpha-D-ribose 1-phosphate + thymine
- NrdB, Ribonucleotide reductase beta subunit (COG0208; EC 1.17.4.1): P0E69_RS04560 (WP_072930103.1, 326 aa), P0E69_RS06155 (WP_072930486.1, 376 aa)
  a 2'-deoxyribonucleoside 5'-diphosphate + [thioredoxin]-disulfide + H2O = a ribonucleoside 5'-diphosphate + [thioredoxin]-dithiol
- NrdA, Ribonucleotide reductase alpha subunit (COG0209; EC 1.17.4.1): P0E69_RS04565 (WP_304482973.1, 716 aa), P0E69_RS06160 (WP_101828468.1, 761 aa)
  a 2'-deoxyribonucleoside 5'-diphosphate + [thioredoxin]-disulfide + H2O = a ribonucleoside 5'-diphosphate + [thioredoxin]-dithiol
- Tdk, Thymidine kinase (COG1435; EC 2.7.1.21): P0E69_RS11220 (WP_072930801.1, 198 aa)
  thymidine + ATP = dTMP + ADP + H(+)
- Udp, Uridine phosphorylase (COG2820; EC 2.4.2.3): P0E69_RS18660 (WP_072931415.1, 253 aa)
  uridine + phosphate = alpha-D-ribose 1-phosphate + uracil
- URH1, Pyrimidine-specific ribonucleoside hydrolase (COG1957; EC 3.2.2.8): P0E69_RS13780 (WP_304482250.1, 304 aa)
  a pyrimidine ribonucleoside + H2O = a pyrimidine nucleobase + D-ribose
Not found in this genome: PyrR (COG2065)
